# Motor proteins - Plasmodium yoelii
KEGG pathway pyo04814
Organism: Plasmodium yoelii (Eukaryotes > Protists > Alveolates > Apicomplexans)
Derived from the reference map by orthology, which does not show that the pathway is active here.
Class: Cellular Processes > Cell motility

Genes
* PY17X_0204100: kinesin-8, putative [K26157]
* PY17X_0210700: actin-related protein [K16575]
* PY17X_0215300: dynein light chain [K10418]
* PY17X_0215400: dynein cytoplasmic 1 heavy chain [K10413]
* PY17X_0302800: dynein light chain, putative [K10412]
* PY17X_0417700: dynein intermediate light chain, putative [K10416]
* PY17X_0418900: dynein heavy chain, putative [K10408]
* PY17X_0420500: tubulin subunit alpha [K07374]
* PY17X_0505400: flagellar outer arm dynein-associated protein, putative [K10419]
* PY17X_0505600: cytoplasmic dynein intermediate chain, putative [K10415]
* PY17X_0508400: dynein heavy chain, putative [K10408]
* PY17X_0521800: conserved Plasmodium protein, unknown function [K24722]
* PY17X_0524100: uncharacterized protein [K07374]
* PY17X_0623700: dynactin 4 [K10427]
* PY17X_0708400: dynein light chain 1, putative [K10411]
* PY17X_0810900: kinesin-5, putative [K10398]
* PY17X_0826200: dynein intermediate chain, putative [K10409]
* PY17X_0831600: dynein light chain, putative [K10420]
* PY17X_0927400: dynein subunit beta, ciliary [K10408]
* PY17X_1019800: dynein intermediate chain, putative [K11143]
* PY17X_1024300: dynein light chain, putative [K10410]
* PY17X_1032500: actin II [K10355]
* PY17X_1210100: tubulin subunit beta [K07375]
* PY17X_1230100: tubulin subunit gamma [K10389]
* PY17X_1235800: F-actin capping protein subunit beta [K10365]
* PY17X_1241500: dynein light chain Tctex-type, putative [K10420]
* PY17X_1246500: F-actin-capping protein subunit alpha, putative [K10364]
* PY17X_1304100: tubulin subunit beta [K10391]
* PY17X_1361400: myosin A [K10356]
* PY17X_1431600: dynein light chain 1, putative [K10418]
* PY17X_1460900: kinesin-13, putative [K10393]
* PY17X_1461900: actin I, putative [K10355]
